A KEGG organism pathway
Organism: Microlunatus phosphovorus (Prokaryotes > Bacteria > Actinomycetota > Microlunatus)
Derived from the reference map by orthology, which does not show that the pathway is active here.

Reactions:
  L-Methionine => S-Adenosyl-L-methionine. Orthophosphate + Diphosphate + S-Adenosyl-L-methionine <=> ATP + L-Methionine + H2O (R00177, EC 2.5.1.6). Catalysed by S-adenosylmethionine synthetase: metK (MLP_26310).
  cis-beta-D-Glucosyl-2-hydroxycinnamate => cis-2-Hydroxycinnamate. cis-beta-D-Glucosyl-2-hydroxycinnamate + H2O <=> cis-2-Hydroxycinnamate + D-Glucose (R04998, EC 3.2.1.21). Catalysed by beta-glucosidase: MLP_06980, MLP_07780, MLP_09000, MLP_24730, MLP_25960, bglX (MLP_27610), MLP_29390, MLP_37970; beta-glucosidase: MLP_00880, MLP_07860.
  3-Dehydroshikimate => 3,5-Dehydroshikimate. 3-Dehydroshikimate + NADP+ <=> 3,5-Dehydroshikimate + NADPH + H+ (R12885, EC 1.1.1.25). Catalysed by shikimate dehydrogenase: aroE (MLP_12800).

The pathway described above: Biosynthesis of various plant secondary metabolites - Microlunatus phosphovorus
KEGG pathway mph00999
Class: Metabolism > Biosynthesis of other secondary metabolites
